Target: Pcp4
Organism: Mus musculus (translated from human by orthology)
Identifier: P63054
Protein name: Calmodulin regulator protein PCP4

Regulation collected from pathway and interaction resources:
1. Rora (Nuclear receptor ROR-alpha) induces transcription of Pcp4 [SIGNOR; PMID 19381306]
2. Binding partners, no direction known: Calm1 [HINT, HPRD; PMID 27876793, 14551202]